DNA damage response > mismatch repair (MMR) > MSH2-x mismatch repair heterodimer components > component MSH3
Oryza sativa Japonica Group, MapMan bin assignment (MapMan store resource 541)

Identifier: 14.7.1.2
Parent bin: DNA damage response > mismatch repair (MMR) > MSH2-x mismatch repair heterodimer components

Genes assigned to this bin (1):
- LOC4337442 (DNA mismatch repair protein MSH3)
